One subsystem of Path2Models BMID000000140898, a genome-scale metabolic model of Anabaena variabilis (strain ATCC 29413 / PCC 7937): 23 reactions and 38 genes.
The model assigns no subsystems; reactions are grouped by the KEGG pathway of their KEGG reaction, so a group may be only a fragment of its pathway. Arrows are two-way because the pipeline did not curate directions.

- CO(2) + (2-hydroxyphenyl)acetate ⇌ keto-phenylpyruvate + dioxygen in the intracellular. Phenylpyruvate:oxygen oxidoreductase (hydroxylating,decarboxylating) (EC 1.13.11.27), encoded by Ava_4666 or MetaCyc_GCY3_4727_MONOMER. KEGG R01372.
- H2O + dioxygen + phenylethylamine ⇌ NH4(+) + hydrogen peroxide + phenylacetaldehyde in the intracellular. Phenethylamine:oxygen oxidoreductase (deaminating) (EC 1.4.3.21, 1.4.3.22, 1.4.3.4, 1.4.3.6), encoded by Ava_3451 or MetaCyc_GCY3_3497_MONOMER. KEGG R02613.
- NH4(+) + (2E)-3-phenylprop-2-enoate ⇌ L-phenylalanine in the intracellular. L-phenylalanine ammonia-lyase (trans-cinnamate-forming) (EC 4.3.1.24, 4.3.1.25, 4.3.1.5), encoded by Ava_3988. KEGG R00697.
- 2-oxoglutarate + L-phenylalanine ⇌ keto-phenylpyruvate + L-glutamate in the intracellular. L-Phenylalanine:2-oxoglutarate aminotransferase (EC 2.6.1.1, 2.6.1.24, 2.6.1.42, 2.6.1.5, 2.6.1.57, 2.6.1.58, 2.6.1.60, 2.6.1.7, 2.6.1.9), encoded by Ava_2242 or Ava_4334 or Ava_2127 or MetaCyc_GCY3_17_MONOMER or MetaCyc_GCY3_2150_MONOMER or MetaCyc_GCY3_909_MONOMER or MetaCyc_GCY3_3741_MONOMER. KEGG R00694.
- H2O + NAD(+) + L-phenylalanine ⇌ H(+) + NADH(2-) + NH4(+) + keto-phenylpyruvate in the intracellular. L-phenylalanine:NAD+ oxidoreductase (deaminating) (EC 1.4.1.20, 1.4.1.9), encoded by Ava_2127 or Ava_2242 or Ava_4334. KEGG R00688.
- H2O + phenylacetaldehyde + NAD(+) ⇌ 2 H(+) + NADH(2-) + phenylacetate in the intracellular. Phenylacetaldehyde:NAD+ oxidoreductase (EC 1.2.1.39, 1.2.1.5), encoded by Ava_3615. KEGG R02536.
- H(+) + NADH(2-) + dioxygen + (2E)-3-phenylprop-2-enoate ⇌ (2E)-3-(cis-5,6-dihydroxycyclohexa-1,3-dien-1-yl)prop-2-enoate + NAD(+) in the intracellular. trans-cinnamate,NADH:oxygen oxidoreductase (2,3-hydroxylating) (EC 1.14.12.19), encoded by Ava_2874 or Ava_3940 or Ava_4258. KEGG R06783.
- H(+) + NADH(2-) + 3-phenylpropionate + dioxygen ⇌ 3-(cis-5,6-dihydroxycyclohexa-1,3-dienyl)propanoate + NAD(+) in the intracellular. 3-phenylpropanoate,NADH:oxygen oxidoreductase (2,3-hydroxylating) (EC 1.14.12.19), encoded by Ava_2874 or Ava_3940 or Ava_4258. KEGG R06782.
- H(+) + NADH(2-) + phenylacetaldehyde ⇌ 2-phenylethanol + NAD(+) in the intracellular. Phenylethylalcohol:NAD+ oxidoreductase (EC 1.1.1.1, 1.1.1.90), encoded by MetaCyc_GCY3_4541_MONOMER. KEGG R02611.
- H(+) + NADH(2-) + 3-oxoadipyl-CoA(5-) ⇌ 3-hydroxyadipyl-CoA + NAD(+) in the intracellular. (S)-3-hydroxyacyl-CoA:NAD+ oxidoreductase (EC 1.1.1.157, 1.1.1.35), encoded by MetaCyc_GCY3_1126_MONOMER. KEGG R06941.
- H(+) + NADH(2-) + acetyl-CoA(4-) ⇌ CoA + acetaldehyde + NAD(+) in the intracellular. acetaldehyde:NAD+ oxidoreductase (CoA-acetylating) (EC 1.2.1.10), no gene assigned. KEGG R00228.
- H2O + phenylacetaldehyde + NADP(+) ⇌ H(+) + H(+) + phenylacetate + NADPH in the intracellular. Aldehyde:NADP+ oxidoreductase (EC 1.2.1.39, 1.2.1.5), encoded by Ava_3615. KEGG R02537.
- diphosphate(3-) + AMP + phenylacetyl-CoA(4-) ⇌ CoA + ATP + phenylacetate in the intracellular. Phenylacetate:CoA ligase (EC 6.2.1.-, 6.2.1.30), encoded by Ava_0218. KEGG R02539.
- H(+) + H2O + 2-phenylacetamide ⇌ H(+) + NH4(+) + phenylacetate in the intracellular. 2-phenylacetamide amidohydrolase (EC 3.5.1.4), encoded by Ava_4525. KEGG R02540.
- H2O + dioxygen + L-phenylalanine ⇌ NH4(+) + keto-phenylpyruvate + hydrogen peroxide in the intracellular. L-Phenylalanine:oxygen oxidoreductase (deaminating) (EC 1.4.3.2), encoded by Ava_2127 or Ava_2242 or Ava_4334. KEGG R00689.
- pyruvate + L-phenylalanine ⇌ keto-phenylpyruvate + L-alanine zwitterion in the intracellular. L-phenylalanine:pyruvate aminotransferase (EC 2.6.1.58), encoded by Ava_2127 or Ava_2242 or Ava_4334. KEGG R00692.
- H2O + ATP + L-phenylalanine ⇌ H(+) + diphosphate(3-) + AMP + D-phenylalanine zwitterion in the intracellular. L-Phenylalanine racemase (ATP-hydrolysing) (EC 5.1.1.11), encoded by MetaCyc_GCY3_1628_MONOMER or MetaCyc_GCY3_1666_MONOMER or MetaCyc_GCY3_3903_MONOMER or MetaCyc_GCY3_4032_MONOMER or MetaCyc_GCY3_4149_MONOMER or MetaCyc_GCY3_4807_MONOMER or MetaCyc_GCY3_4895_MONOMER or MetaCyc_GCY3_5488_MONOMER or MetaCyc_GCY3_5492_MONOMER. KEGG R00686.
- H2O + 2-(1,2-epoxy-1,2-dihydrophenyl)acetyl-CoA + NADP(+) ⇌ H(+) + dioxygen + phenylacetyl-CoA(4-) + NADPH in the intracellular. phenylacetyl-CoA:oxygen oxidoreductase (1,2-epoxidizing) (EC 1.14.13.149), no gene assigned. KEGG R09838.
- benzoate + glycine ⇌ N-benzoylglycine + H2O in the intracellular. N-Benzoylglycine amidohydrolase (EC 3.5.1.32), encoded by Ava_4094 or MetaCyc_GCY3_4142_MONOMER. KEGG R01424.
- H(+) + S-adenosyl-L-homocysteine + feruloyl-CoA ⇌ S-adenosyl-L-methionine + caffeoyl-CoA in the intracellular. S-Adenosyl-L-methionine:caffeoyl-CoA 3-O-methyltransferase (EC 2.1.1.104), encoded by Ava_1652 or Ava_2427 or Ava_3857 or MetaCyc_GCY3_1669_MONOMER or MetaCyc_GCY3_2455_MONOMER or MetaCyc_GCY3_3905_MONOMER. KEGG R01942.
- H2O + oxepin-CoA ⇌ 3-oxo-5,6-dehydrosuberyl-CoA semialdehyde in the intracellular. 2-oxepin-2(3H)-ylideneacetyl-CoA hydrolyase (EC 3.7.1.16), no gene assigned. KEGG R09836.
- H2O + 3-oxo-5,6-dehydrosuberyl-CoA semialdehyde + NADP(+) ⇌ 2 H(+) + 3-oxo-5,6-dehydrosuberyl-CoA + NADPH in the intracellular. 3-oxo-5,6-dehydrosuberyl-CoA semialdehyde:NADP+ oxidoreductase (EC 1.17.1.7), no gene assigned. KEGG R09820.
- oxepin-CoA ⇌ 2-(1,2-epoxy-1,2-dihydrophenyl)acetyl-CoA in the intracellular. 2-(1,2-epoxy-1,2-dihydrophenyl)acetyl-CoA isomerase (EC 5.3.3.18), encoded by MetaCyc_GCY3_3383_MONOMER. KEGG R09837.

Genes: Ava_3615, Ava_0218, Ava_3988, Ava_3451, MetaCyc_GCY3_3497_MONOMER, Ava_4666, MetaCyc_GCY3_4727_MONOMER, Ava_2242, Ava_4334, Ava_2127, MetaCyc_GCY3_17_MONOMER, MetaCyc_GCY3_2150_MONOMER, MetaCyc_GCY3_909_MONOMER, MetaCyc_GCY3_3741_MONOMER, Ava_4525, Ava_2874, Ava_3940, Ava_4258, Ava_4094, MetaCyc_GCY3_4142_MONOMER, Ava_1652, Ava_2427, Ava_3857, MetaCyc_GCY3_1669_MONOMER, MetaCyc_GCY3_2455_MONOMER, MetaCyc_GCY3_3905_MONOMER, MetaCyc_GCY3_1628_MONOMER, MetaCyc_GCY3_1666_MONOMER, MetaCyc_GCY3_3903_MONOMER, MetaCyc_GCY3_4032_MONOMER, MetaCyc_GCY3_4149_MONOMER, MetaCyc_GCY3_4807_MONOMER, MetaCyc_GCY3_4895_MONOMER, MetaCyc_GCY3_5488_MONOMER, MetaCyc_GCY3_5492_MONOMER, MetaCyc_GCY3_4541_MONOMER, MetaCyc_GCY3_1126_MONOMER, MetaCyc_GCY3_3383_MONOMER

Subsystem: Phenylalanine metabolism